Organism: Hymenolepis diminuta. Proteins placed by automatic annotation (unreviewed entries).

Sub-pathway: 5-amino-1-(5-phospho-D-ribosyl)imidazole-4-carboxamide from 5-amino-1-(5-phospho-D-ribosyl)imidazole-4-carboxylate
Step 2 of 2: adenylosuccinate lyase (EC 4.3.2.2). Genes: WMSIL1_LOCUS7415 (A0A564YKS2)
  (2S)-2-[5-amino-1-(5-phospho-beta-D-ribosyl)imidazole-4-carboxamido]succinate = 5-amino-1-(5-phospho-beta-D-ribosyl)imidazole-4-carboxamide + fumarate [RHEA:23920]
  N(6)-(1,2-dicarboxyethyl)-AMP = fumarate + AMP [RHEA:16853]

Pathway: IMP biosynthesis via de novo pathway (purine metabolism) in Hymenolepis diminuta.
